Integrated stress response (ISR) signaling pathway - Paenibacillus chitinolyticus
KEGG pathway pchi04156
Organism: Paenibacillus chitinolyticus (Prokaryotes > Bacteria > Bacilli > Paenibacillus)
The steps and any description are KEGG's general ones. This genome's genes are matched to them by orthology.
Class: Cellular Processes > Cell growth and death

Genes
  PC41400_01095: HSP90 family protein [K04079]
  PC41400_26915: molecular chaperone HtpG [K04079]
  PC41400_00075: tRNA-Met [K14230]
  PC41400_00090: tRNA-Met [K14230]
  PC41400_03350: tRNA-Met [K14230]
  PC41400_14840: tRNA-Met [K14230]
  PC41400_22605: tRNA-Met [K14230]
  PC41400_22610: tRNA-Met [K14230]
  PC41400_26120: tRNA-Met [K14230]
  PC41400_29670: tRNA-Met [K14230]
  PC41400_29685: tRNA-Met [K14230]
  PC41400_23395: molecular chaperone DnaK [K04043]
  groL (PC41400_04960): chaperonin GroEL [K04077; EC 5.6.1.7]
